Organism: Cryobacterium tagatosivorans. Proteins placed by automatic annotation (unreviewed entries).

Sub-pathway: (R)-pantoate from 3-methyl-2-oxobutanoate
Step 1 of 2: 3-methyl-2-oxobutanoate hydroxymethyltransferase (EC 2.1.2.11). Genes: panB (E3O23_08540, A0A4R8UG49)
  (6R)-5,10-methylene-5,6,7,8-tetrahydrofolate + 3-methyl-2-oxobutanoate + H2O = 2-dehydropantoate + (6S)-5,6,7,8-tetrahydrofolate [RHEA:11824]
Step 2 of 2: 2-dehydropantoate 2-reductase (EC 1.1.1.169). Genes: E3O23_13570 (A0A4R8UBJ1)
  (R)-pantoate + NADP(+) = 2-dehydropantoate + NADPH + H(+) [RHEA:16233]

Sub-pathway: beta-alanine from L-aspartate
Step 1 of 1: aspartate 1-decarboxylase (EC 4.1.1.11). Genes: panD (E3O23_10785, A0A4R8UE51)
  L-aspartate + H(+) = beta-alanine + CO2 [RHEA:19497]

Sub-pathway: (R)-pantothenate from (R)-pantoate and beta-alanine
Step 1 of 1: pantoate--beta-alanine ligase (AMP-forming) (EC 6.3.2.1). Genes: panC (E3O23_06245, A0A4R8UHP0)
  (R)-pantoate + beta-alanine + ATP = (R)-pantothenate + AMP + diphosphate + H(+) [RHEA:10912]

Pathway: (R)-pantothenate biosynthesis (cofactor biosynthesis) in Cryobacterium tagatosivorans.
